Organism: Dictyoglomus thermophilum H-6-12. Proteins placed by automatic annotation (unreviewed entries).

Sub-pathway: IMP from 5-formamido-1-(5-phospho-D-ribosyl)imidazole-4-carboxamide
Step 1 of 1: IMP cyclohydrolase (EC 3.5.4.10); phosphoribosylaminoimidazolecarboxamide formyltransferase (EC 2.1.2.3). Genes: purH (DICTH_0690, B5YDF4)
  IMP + H2O = 5-formamido-1-(5-phospho-D-ribosyl)imidazole-4-carboxamide [RHEA:18445]
  (6R)-10-formyltetrahydrofolate + 5-amino-1-(5-phospho-beta-D-ribosyl)imidazole-4-carboxamide = 5-formamido-1-(5-phospho-D-ribosyl)imidazole-4-carboxamide + (6S)-5,6,7,8-tetrahydrofolate [RHEA:22192]

Sub-pathway: N(1)-(5-phospho-D-ribosyl)glycinamide from 5-phospho-alpha-D-ribose 1-diphosphate
Step 1 of 2: amidophosphoribosyltransferase (EC 2.4.2.14). Genes: purF (DICTH_1313, B5YF25)
  5-phospho-beta-D-ribosylamine + L-glutamate + diphosphate = 5-phospho-alpha-D-ribose 1-diphosphate + L-glutamine + H2O [RHEA:14905]
Step 2 of 2: phosphoribosylamine--glycine ligase (EC 6.3.4.13). Genes: purD (DICTH_1310, B5YF22)
  5-phospho-beta-D-ribosylamine + glycine + ATP = N(1)-(5-phospho-beta-D-ribosyl)glycinamide + ADP + phosphate + H(+) [RHEA:17453]

Sub-pathway: N(2)-formyl-N(1)-(5-phospho-D-ribosyl)glycinamide from N(1)-(5-phospho-D-ribosyl)glycinamide (10-formyl THF route)
Step 1 of 1: phosphoribosylglycinamide formyltransferase 1 (EC 2.1.2.2). Genes: purN (DICTH_1311, B5YF23)
  N(1)-(5-phospho-beta-D-ribosyl)glycinamide + (6R)-10-formyltetrahydrofolate = N(2)-formyl-N(1)-(5-phospho-beta-D-ribosyl)glycinamide + (6S)-5,6,7,8-tetrahydrofolate + H(+) [RHEA:15053]

Sub-pathway: 5-amino-1-(5-phospho-D-ribosyl)imidazole from N(2)-formyl-N(1)-(5-phospho-D-ribosyl)glycinamide
Step 1 of 2: phosphoribosylformylglycinamidine synthase (EC 6.3.5.3). Genes: purL (DICTH_1314, B5YF26), purS (DICTH_1316, B5YF28)
  N(2)-formyl-N(1)-(5-phospho-beta-D-ribosyl)glycinamide + L-glutamine + ATP + H2O = 2-formamido-N(1)-(5-O-phospho-beta-D-ribosyl)acetamidine + L-glutamate + ADP + phosphate + H(+) [RHEA:17129]
Step 1 of 2: phosphoribosylformylglycinamidine synthase (EC 6.3.5.3); glutaminase (EC 3.5.1.2). Genes: purQ (DICTH_1315, B5YF27)
  N(2)-formyl-N(1)-(5-phospho-beta-D-ribosyl)glycinamide + L-glutamine + ATP + H2O = 2-formamido-N(1)-(5-O-phospho-beta-D-ribosyl)acetamidine + L-glutamate + ADP + phosphate + H(+) [RHEA:17129]
  L-glutamine + H2O = L-glutamate + NH4(+) [RHEA:15889]
Step 2 of 2: phosphoribosylformylglycinamidine cyclo-ligase (EC 6.3.3.1). Genes: DICTH_0336 (B5YCG1), purM (DICTH_1312, B5YF24)
  2-formamido-N(1)-(5-O-phospho-beta-D-ribosyl)acetamidine + ATP = 5-amino-1-(5-phospho-beta-D-ribosyl)imidazole + ADP + phosphate + H(+) [RHEA:23032]

Sub-pathway: 5-amino-1-(5-phospho-D-ribosyl)imidazole-4-carboxylate from 5-amino-1-(5-phospho-D-ribosyl)imidazole (N5-CAIR route)
Step 2 of 2: 5-(carboxyamino)imidazole ribonucleotide mutase (EC 5.4.99.18). Genes: purE_2 (DICTH_0340, B5YCG5)
  5-carboxyamino-1-(5-phospho-D-ribosyl)imidazole + H(+) = 5-amino-1-(5-phospho-D-ribosyl)imidazole-4-carboxylate [RHEA:13193]

Sub-pathway: 5-amino-1-(5-phospho-D-ribosyl)imidazole-4-carboxylate from 5-amino-1-(5-phospho-D-ribosyl)imidazole (carboxylase route)
Step 1 of 1: phosphoribosylaminoimidazole carboxylase (EC 4.1.1.21). Genes: purE_1 (DICTH_0001, B5YAR5)
  5-amino-1-(5-phospho-D-ribosyl)imidazole-4-carboxylate + H(+) = 5-amino-1-(5-phospho-beta-D-ribosyl)imidazole + CO2 [RHEA:10792]

Sub-pathway: 5-amino-1-(5-phospho-D-ribosyl)imidazole-4-carboxamide from 5-amino-1-(5-phospho-D-ribosyl)imidazole-4-carboxylate
Step 1 of 2: phosphoribosylaminoimidazolesuccinocarboxamide synthase (EC 6.3.2.6). Genes: purC (DICTH_0002, B5YAR6)
  5-amino-1-(5-phospho-D-ribosyl)imidazole-4-carboxylate + L-aspartate + ATP = (2S)-2-[5-amino-1-(5-phospho-beta-D-ribosyl)imidazole-4-carboxamido]succinate + ADP + phosphate + 2 H(+) [RHEA:22628]
Step 2 of 2: adenylosuccinate lyase (EC 4.3.2.2). Genes: purB (DICTH_1317, B5YF29)
  N(6)-(1,2-dicarboxyethyl)-AMP = fumarate + AMP [RHEA:16853]
  (2S)-2-[5-amino-1-(5-phospho-beta-D-ribosyl)imidazole-4-carboxamido]succinate = 5-amino-1-(5-phospho-beta-D-ribosyl)imidazole-4-carboxamide + fumarate [RHEA:23920]

Pathway: IMP biosynthesis via de novo pathway (purine metabolism) in Dictyoglomus thermophilum H-6-12.
